D-alanine biosynthesis in Pantoea rodasii

Class: Amino-acid biosynthesis. Proteins placed by automatic annotation (unreviewed entries).

Sub-pathway: D-alanine from L-alanine
Step 1 of 1: alanine racemase (EC 5.1.1.1). Genes: alr (PRCB_05295, A0A2M9WF07)
  L-alanine = D-alanine [RHEA:20249]
